Organism: Canis lupus dingo. Proteins placed by automatic annotation (unreviewed entries).

Sub-pathway: 5,6,7,8-tetrahydrofolate from 7,8-dihydrofolate
Step 1 of 1: dihydrofolate reductase (EC 1.5.1.3). Genes: ENSCAFG00020018368.1 (A0A8C0L0Y0), ENSCAFG00020020774.1 (A0A8C0L3N1), DHFR (A0A8C0QST8)
  (6S)-5,6,7,8-tetrahydrofolate + NADP(+) = 7,8-dihydrofolate + NADPH + H(+) [RHEA:15009]

Pathway: tetrahydrofolate biosynthesis (cofactor biosynthesis) in Canis lupus dingo.
